Organism: Cucumis melo
Source: MuskmelonCyc enzyme list, placed on PMN pathways by enzyme name (computationally predicted pathway/genome database)

Steps:
1. 2 glutathione + an oxidized glutaredoxin => glutathione disulfide + a reduced glutaredoxin (EC 1.8.4; spontaneous)
2. a protein with a disulfide bond + a reduced glutaredoxin => a protein with reduced L-cysteine residues + an oxidized glutaredoxin (EC 1.8.4)
   enzyme: glutaredoxin, encoded by MELO3C005206.2, MELO3C008134.2, MELO3C019913.2, MELO3C009556.2

Genes (4): MELO3C005206.2, MELO3C008134.2, MELO3C019913.2, MELO3C009556.2

The pathway described above is: glutathione-glutaredoxin redox reactions

Identifier: GLUT-REDOX-PWY
Pathway class: Reductant Biosynthesis
Evidence in the reference record: experimental

Summary (from the reference record of this pathway):
General background Thiols play several major roles in the cell; they help maintain the redox balance, keep a reduced environment, fight reactive oxygen and nitrogen species, and they are involved in the detoxification of many other toxins and stress-inducing factors (see glutathione-mediated detoxification ). In most organisms, the major thiol is the tripeptide glutathione (γ-Glu-Cys-Gly, known as GSH). Most of the glutathione pool is kept in its reduced form. For example, in E. coli, the ratio of reduced to oxidized glutathione is 200:1[PMID 11544348]. The functionality of GSH largely depends on its being in a reduced form. About this pathway Oxidative damage to proteins often results in the formation of mixed disulfides within the polypetides. A primary defense against this damage is mediated by the action of GSH-dependent thiol-disulfide oxidoreductases, also called thioltransferases and best known as glutaredoxins (Grx). These proteins reduce the protein disulfide groups back to their native form [PMID 9571241]. Functional glutaredoxins have been identified in poplar. In vitro assays have confirmed the ability of at least one poplar Grx to can transfer electrons to selected enzymes [PMID 12626113] and GSH and glutathione reductase are added to these reactions to maintain a pool of reduced glutaredoxin [PMID 14675753]. The glutaredoxins, which are oxidized during this process, are reduced back to active form with electrons that are donated by reduced GSH molecules. In this reaction, two molecules of the reduced form GSH are oxidized, condensing into the single molecule glutathione disulfide. The disulfide is reduced back into two individual GSH molecules by the action of the enzyme glutathione reductase. Protein structure determination experiments provide evidence that poplar Grx binds to GSH [PMID 12777768, 17460036]. Another redox cycle involving glutathione, which is found in eukaryotic organisms, is described in glutathione-peroxide redox reactions.
